MapMan bin: Phytohormone action > signalling peptides > CRP (cysteine-rich-peptide) category > RALF/RALFL-peptide activity > receptor CrRLK1L chaperone (LLG)
Species: Cucumis sativus L.
Database: MapMan bin assignment (PLAZA 5.0)
Identifier: 11.10.2.4.3
Parent bin: Phytohormone action > signalling peptides > CRP (cysteine-rich-peptide) category > RALF/RALFL-peptide activity

Genes assigned to this bin (3):
- CsaV3_7G004400
- CsaV3_7G021300
- CsaV3_7G021310
